Agmatine biosynthesis in Oceanimonas doudoroffii

Class: Amine and polyamine biosynthesis. Proteins placed by automatic annotation (unreviewed entries).

Sub-pathway: agmatine from L-arginine
Step 1 of 1: arginine decarboxylase (EC 4.1.1.19). Genes: speA (B6S08_04615, A0A233RHE2)
  L-arginine + H(+) = agmatine + CO2 [RHEA:17641]
